Glyoxylate cycle in Pseudomonas mucidolens

Class: Carbohydrate metabolism. Proteins placed by automatic annotation (unreviewed entries).

Sub-pathway: (S)-malate from isocitrate
Step 2 of 2: malate synthase (EC 2.3.3.9). Genes: glcB (SAMN05216202_5138, A0A1H2NZL6)
  glyoxylate + acetyl-CoA + H2O = (S)-malate + CoA + H(+) [RHEA:18181]
